# Sesquiterpenoid and triterpenoid biosynthesis - Primulina tabacum
KEGG pathway ptab00909
Organism: Primulina tabacum (Eukaryotes > Plants > Eudicots > African violet family)
Derived from the reference map by orthology, which does not show that the pathway is active here.
Only part of this genome's gene assignments is listed here.
Class: Metabolism > Metabolism of terpenoids and polyketides

Sesquiterpenoids (C15 terpenoids) are a group of terpenoids consisting of three isoprene units. They are derive from farnesyl diphosphate (FPP) and can be cyclized to produce various skeletal structures. Sesquiterpenoid biosynthesis begins with the loss of diphosphate from FPP under the action of sesquiterpene synthesis enzymes, generating an allylic cation that is highly susceptible to intramolecular attacks. Cyclization of the farnesyl cation may take place onto either of the remaining double bonds with the result that 6-, 10-, or 11-membered rings may be formed. Many sesquiterpenoids have been isolated from plants, fungi, marine organisms, and Streptomyces species. This map shows a few examples of acyclic and cyclic sesquiterpenoids.

Reactions:
- trans,trans-Farnesyl diphosphate => Presqualene diphosphate. 2 trans,trans-Farnesyl diphosphate <=> Diphosphate + Presqualene diphosphate (R00702, EC 2.5.1.21). Catalysed by farnesyl-diphosphate farnesyltransferase: 142518758.
- Presqualene diphosphate => Squalene. Presqualene diphosphate + NADPH + H+ <=> Diphosphate + Squalene + NADP+ (R02872, EC 2.5.1.21). Catalysed by farnesyl-diphosphate farnesyltransferase: 142518758.
- (2E,6E)-Farnesol => 2-trans,6-trans-Farnesal. (2E,6E)-Farnesol + NAD+ <=> 2-trans,6-trans-Farnesal + NADH + H+ (R10412, EC 1.1.1.354). Catalysed by NAD+-dependent farnesol dehydrogenase: 142552852.
- trans,trans-Farnesyl diphosphate => 5-Epiaristolochene. trans,trans-Farnesyl diphosphate <=> 5-Epiaristolochene + Diphosphate (R09574, EC 4.2.3.61). Catalysed by 5-epiaristolochene/(+)-2-epi-prezizaene/(-)-alpha-cedrene synthase: 142547644.
